A KEGG organism pathway
Organism: Oceanihabitans sp. IOP_32 (Prokaryotes > Bacteria > Bacteroidota > Oceanihabitans)
Derived from the reference map by orthology, which does not show that the pathway is active here.
Only part of this genome's gene assignments is listed here.

Reactions
* (S)-3-Hydroxyhexadecanoyl-CoA <=> 3-Oxopalmitoyl-CoA. (S)-3-Hydroxyhexadecanoyl-CoA + NAD+ <=> 3-Oxopalmitoyl-CoA + NADH + H+ (R04737, EC 1.1.1.35). Catalysed by 3-hydroxyacyl-CoA dehydrogenase: FEZ18_02870.
* 3-Oxopalmitoyl-CoA <=> Tetradecanoyl-CoA + Acetyl-CoA. Tetradecanoyl-CoA + Acetyl-CoA <=> CoA + 3-Oxopalmitoyl-CoA (R03991, EC 2.3.1.16). Catalysed by acetyl-CoA acyltransferase: FEZ18_02890.
* (S)-3-Hydroxytetradecanoyl-CoA <=> 3-Oxotetradecanoyl-CoA. (S)-3-Hydroxytetradecanoyl-CoA + NAD+ <=> 3-Oxotetradecanoyl-CoA + NADH (R04739, EC 1.1.1.35). Catalysed by 3-hydroxyacyl-CoA dehydrogenase: FEZ18_02870.
* 3-Oxotetradecanoyl-CoA <=> Lauroyl-CoA + Acetyl-CoA. Lauroyl-CoA + Acetyl-CoA <=> CoA + 3-Oxotetradecanoyl-CoA (R03858, EC 2.3.1.16). Catalysed by acetyl-CoA acyltransferase: FEZ18_02890.
* (S)-3-Hydroxydodecanoyl-CoA <=> 3-Oxododecanoyl-CoA. (S)-3-Hydroxydodecanoyl-CoA + NAD+ <=> 3-Oxododecanoyl-CoA + NADH + H+ (R04741, EC 1.1.1.35). Catalysed by 3-hydroxyacyl-CoA dehydrogenase: FEZ18_02870.
* 3-Oxododecanoyl-CoA <=> Decanoyl-CoA + Acetyl-CoA. Decanoyl-CoA + Acetyl-CoA <=> CoA + 3-Oxododecanoyl-CoA (R04742, EC 2.3.1.16). Catalysed by acetyl-CoA acyltransferase: FEZ18_02890.
* (S)-Hydroxydecanoyl-CoA <=> 3-Oxodecanoyl-CoA. (S)-Hydroxydecanoyl-CoA + NAD+ <=> 3-Oxodecanoyl-CoA + NADH + H+ (R04743, EC 1.1.1.35). Catalysed by 3-hydroxyacyl-CoA dehydrogenase: FEZ18_02870.
* 3-Oxodecanoyl-CoA <=> Octanoyl-CoA + Acetyl-CoA. Octanoyl-CoA + Acetyl-CoA <=> CoA + 3-Oxodecanoyl-CoA (R03778, EC 2.3.1.16). Catalysed by acetyl-CoA acyltransferase: FEZ18_02890.
* (S)-3-Hydroxyoctanoyl-CoA <=> 3-Oxooctanoyl-CoA. (S)-3-Hydroxyoctanoyl-CoA + NAD+ <=> 3-Oxooctanoyl-CoA + NADH + H+ (R04745, EC 1.1.1.35). Catalysed by 3-hydroxyacyl-CoA dehydrogenase: FEZ18_02870.
* 3-Oxooctanoyl-CoA <=> Hexanoyl-CoA + Acetyl-CoA. Hexanoyl-CoA + Acetyl-CoA <=> CoA + 3-Oxooctanoyl-CoA (R04747, EC 2.3.1.16). Catalysed by acetyl-CoA acyltransferase: FEZ18_02890.
* (S)-Hydroxyhexanoyl-CoA <=> 3-Oxohexanoyl-CoA. (S)-Hydroxyhexanoyl-CoA + NAD+ <=> 3-Oxohexanoyl-CoA + NADH + H+ (R04748, EC 1.1.1.35). Catalysed by 3-hydroxyacyl-CoA dehydrogenase: FEZ18_02870.
* 3-Oxohexanoyl-CoA <=> Butanoyl-CoA + Acetyl-CoA. Acetyl-CoA + Butanoyl-CoA <=> CoA + 3-Oxohexanoyl-CoA (R01177, EC 2.3.1.16, 2.3.1.9). Catalysed by acetyl-CoA C-acetyltransferase: FEZ18_12135; acetyl-CoA acyltransferase: FEZ18_02890.
* (S)-3-Hydroxybutanoyl-CoA <=> Acetoacetyl-CoA. (S)-3-Hydroxybutanoyl-CoA + NAD+ <=> Acetoacetyl-CoA + NADH + H+ (R01975, EC 1.1.1.35). Catalysed by 3-hydroxyacyl-CoA dehydrogenase: FEZ18_02870.
* Acetoacetyl-CoA <=> Acetyl-CoA. 2 Acetyl-CoA <=> CoA + Acetoacetyl-CoA (R00238, EC 2.3.1.16, 2.3.1.9). Catalysed by acetyl-CoA C-acetyltransferase: FEZ18_12135; acetyl-CoA acyltransferase: FEZ18_02890.
* Hexadecanoic acid <=> Palmitoyl-CoA. ATP + Hexadecanoic acid + CoA <=> AMP + Palmitoyl-CoA + Diphosphate (R01280, EC 6.2.1.3). Catalysed by long-chain-fatty-acid---CoA ligase: FEZ18_02860.
* Glutaryl-CoA => Crotonoyl-CoA. Glutaryl-CoA + FAD <=> FADH2 + Crotonoyl-CoA + CO2 (R02487, EC 1.3.8.6). Catalysed by glutaryl-CoA dehydrogenase: FEZ18_03830.
* Aldehyde <=> Fatty acid. Aldehyde + NAD+ + H2O <=> Fatty acid + NADH + H+ (R00631, EC 1.2.1.3). Catalysed by aldehyde dehydrogenase (NAD+): FEZ18_07055.

This pathway is Fatty acid degradation - Oceanihabitans sp. IOP_32.
KEGG pathway oci00071
Class: Metabolism > Lipid metabolism

Modules complete in this genome
* beta-Oxidation, acyl-CoA synthesis (M00086)
